Nucleotide metabolism > purines > catabolism > ureidoglycine aminohydrolase
Oropetium thomaeum, MapMan bin assignment (PLAZA 5.0)

Identifier: 6.1.5.9
Parent bin: Nucleotide metabolism > purines > catabolism

Genes assigned to this bin (1):
- Ot_Chr7_g13378
